RNA degradation - Ruminococcus torques
KEGG pathway rto03018
Organism: Ruminococcus torques (Prokaryotes > Bacteria > Clostridia > Mediterraneibacter)
Genes are placed on KEGG's reference pathway by orthology. The organism may not use every step.
Class: Genetic Information Processing > Folding, sorting and degradation

[Genes]
RTO_20810: Ribonucleases G and E [K08300; EC 3.1.26.12]
RTO_26870: phosphopyruvate hydratase [K01689; EC 4.2.1.11]
RTO_19580: polyribonucleotide nucleotidyltransferase [K00962; EC 2.7.7.8]
RTO_26910: ATP-dependent DNA helicase, RecQ-like [K03654; EC 5.6.2.4]
RTO_17850: transcription termination factor Rho [K03628]
RTO_23100: 6-phosphofructokinase [K00850; EC 2.7.1.11]
RTO_15240: chaperone protein DnaK [K04043]
RTO_15700: chaperonin GroL [K04077; EC 5.6.1.7]
RTO_24790: Polyphosphate kinase [K00937; EC 2.7.4.1]
RTO_26960: Polyphosphate kinase [K00937; EC 2.7.4.1]
